# Ascorbate and aldarate metabolism - Natronoglycomyces albus
KEGG pathway nav00053
Organism: Natronoglycomyces albus (Prokaryotes > Bacteria > Actinomycetota > Natronoglycomyces)
Genes are placed on KEGG's reference pathway by orthology. The organism may not use every step.
Class: Metabolism > Carbohydrate metabolism

Reactions
UDP-glucose => UDP-glucuronate. UDP-glucose + H2O + 2 NAD+ <=> UDP-glucuronate + 2 NADH + 2 H+ (R00286, EC 1.1.1.22). Catalysed by UDPglucose 6-dehydrogenase: JQS30_14065.
GDP-mannose <=> GDP-L-galactose (R00889, EC 5.1.3.18). Catalysed by GDP-D-mannose 3', 5'-epimerase: JQS30_10440.
D-Glucuronolactone <=> D-Glucarate. D-Glucuronolactone + NAD+ + 2 H2O <=> D-Glucarate + NADH + H+ (R02957, EC 1.2.1.3). Catalysed by aldehyde dehydrogenase (NAD+): JQS30_02110, JQS30_16050.
2,5-Dioxopentanoate <=> 2-Oxoglutarate. 2,5-Dioxopentanoate + NADP+ + H2O <=> 2-Oxoglutarate + NADPH + H+ (R00264, EC 1.2.1.3). Catalysed by aldehyde dehydrogenase (NAD+): JQS30_02110, JQS30_16050.
GDP-mannose <=> GDP-L-gulose (R07672, EC 5.1.3.18). Catalysed by GDP-D-mannose 3', 5'-epimerase: JQS30_10440.
GDP-L-gulose <=> GDP-L-galactose (R07673, EC 5.1.3.-). Catalysed by GDP-D-mannose 3', 5'-epimerase: JQS30_10440.
